Pathway: Glutathione metabolism - Caminicella sporogenes
KEGG pathway cspo00480
Organism: Caminicella sporogenes (Prokaryotes > Bacteria > Clostridia > Caminicella)
Projected from a reference pathway through KEGG orthologs, so not all of it need apply to this organism.
Class: Metabolism > Metabolism of other amino acids

[Reactions]
* Cys-Gly => Glycine + L-Cysteine. Cys-Gly + H2O <=> L-Cysteine + Glycine (R00899, EC 3.4.13.-). Catalysed by dipeptidase D: QNI18_05765.
* R-S-Cysteinylglycine => S-Substituted L-cysteine + Glycine. R-S-Cysteinylglycine + H2O <=> S-Substituted L-cysteine + Glycine (R04951, EC 3.4.13.-). Catalysed by dipeptidase D: QNI18_05765.
* Putrescine => Spermidine. S-Adenosylmethioninamine + Putrescine <=> 5'-Methylthioadenosine + Spermidine (R01920, EC 2.5.1.16). Catalysed by spermidine synthase: speE (QNI18_07910), speE (QNI18_10790).
* Cadaverine => Aminopropylcadaverine. S-Adenosylmethioninamine + Cadaverine <=> 5'-Methylthioadenosine + Aminopropylcadaverine (R08359, EC 2.5.1.16). Catalysed by spermidine synthase: speE.
